Organism: Trifolium pratense
Source: MapMan bin assignment (PLAZA 5.0)

Genes assigned to this bin (2):
- TPR.G4875
- TPR.G31714

MapMan bin: External stimuli response > symbiont > lipid biosynthesis > palmitoyl-ACP thioesterase (FatM)
Identifier: 26.10.3.1
Parent bin: External stimuli response > symbiont > lipid biosynthesis
